Pancreatic secretion - Phodopus roborovskii (desert hamster)
KEGG pathway prob04972
Organism: Phodopus roborovskii (desert hamster) (Eukaryotes > Animals > Mammals > Rodents)
Projected from a reference pathway through KEGG orthologs, so not all of it need apply to this organism.
Class: Organismal Systems > Digestive system

[Interactions and regulation (reference wiring, genes placed by orthology)]
Acetylcholine activates Chrm3.
Chrm3 activates 127229038 [GNAQ].
127229038 [GNAQ] activates Plcb4 group (Plcb4, Plcb1, Plcb2, Plcb3).
Plcb4 group activates Diacylglycerol and D-myo-Inositol 1,4,5-trisphosphate.
Diacylglycerol activates Prkca/Prkcb/Prkcg.
D-myo-Inositol 1,4,5-trisphosphate activates Itpr1/Itpr2/Itpr3.
Cck is linked to Cckar (relation type not given).
Cckar activates 127229038 [GNAQ].
Cckar indirectly activates Cd38/Bst1.
Cd38/Bst1 activates Cyclic ADP-ribose and Nicotinic acid adenine dinucleotide phosphate.
Cyclic ADP-ribose activates Ryr2.
Nicotinic acid adenine dinucleotide phosphate activates Tpcn2.
Calcium cation acts indirectly on Kcnq1.
Calcium cation activates Clca1/127229780 [CLCA2]/127229765 [CLCA3_4] and Kcnma1.
Calcium cation activates Ryr2.
Sct is linked to Sctr (relation type not given).
Sctr activates Gnas/127222868 [GNAS].
Gnas/127222868 [GNAS] activates Adcy1 group (Adcy1, Adcy2, Adcy3, Adcy4, Adcy5, Adcy6, Adcy7, Adcy8, Adcy9).
Adcy1 group activates 3',5'-Cyclic AMP.
3',5'-Cyclic AMP indirectly activates Kcnma1 and Cftr.

[Genes]
Pla2g2c (127213226): LOW QUALITY PROTEIN: putative inactive group IIC secretory phospholipase A2 [K01047; EC 3.1.1.4]
Pla2g2f (127213311): group IIF secretory phospholipase A2 [K01047; EC 3.1.1.4]
Pla2g5 (127213312): phospholipase A2 group V isoform X1 [K01047; EC 3.1.1.4]
127213314: phospholipase A2, membrane associated-like [K01047; EC 3.1.1.4]
Pla2g2d (127213315): group IID secretory phospholipase A2 [K01047; EC 3.1.1.4]
Pla2g2a (127213321): phospholipase A2, membrane associated [K01047; EC 3.1.1.4]
Pla2g2e (127213323): group IIE secretory phospholipase A2 [K01047; EC 3.1.1.4]
127215899: phospholipase A2, minor isoenzyme-like [K01047; EC 3.1.1.4]
127215992: phospholipase A2-like [K01047; EC 3.1.1.4]
Pla2g10 (127219694): group 10 secretory phospholipase A2 [K01047; EC 3.1.1.4]
Pla2g12a (127223039): group XIIA secretory phospholipase A2 [K01047; EC 3.1.1.4]
Pla2g12b (127223992): group XIIB secretory phospholipase A2-like protein isoform X1 [K01047; EC 3.1.1.4]
Pla2g3 (127233673): LOW QUALITY PROTEIN: group 3 secretory phospholipase A2 [K01047; EC 3.1.1.4]
127223122: alpha-amylase 1 [K01176; EC 3.2.1.1]
127223123: pancreatic alpha-amylase [K01176; EC 3.2.1.1]
127223124: pancreatic alpha-amylase [K01176; EC 3.2.1.1]
Cd38 (127233692): ADP-ribosyl cyclase/cyclic ADP-ribose hydrolase 1 [K01242; EC 3.2.2.6, 2.4.99.20]
Cpb1 (127223381): carboxypeptidase B [K01291; EC 3.4.17.2]
Cpa2 (127215406): carboxypeptidase A2 [K01298; EC 3.4.17.15]
Cpb2 (127230178): carboxypeptidase B2 [K01300; EC 3.4.17.20]
127234689: chymotrypsinogen B [K01310; EC 3.4.21.1]
127214217: LOW QUALITY PROTEIN: trypsin-4-like [K01312; EC 3.4.21.4]
127214218: cationic trypsin-3 [K01312; EC 3.4.21.4]
127214222: anionic trypsin-2 [K01312; EC 3.4.21.4]
127214306: LOW QUALITY PROTEIN: trypsin V-A-like [K01312; EC 3.4.21.4]
127214307: trypsin-like [K01312; EC 3.4.21.4]
Cela3b (127213224): chymotrypsin-like elastase family member 3B [K01345; EC 3.4.21.70]
Cela2a (127213332): chymotrypsin-like elastase family member 2A [K01346; EC 3.4.21.71]
Atp1a4 (127223286): sodium/potassium-transporting ATPase subunit alpha-4 [K01539; EC 7.2.2.13]
127223608: sodium/potassium-transporting ATPase subunit alpha-2 [K01539; EC 7.2.2.13]
Atp1a1 (127232592): sodium/potassium-transporting ATPase subunit alpha-1 [K01539; EC 7.2.2.13]
Atp1a3 (127238563): sodium/potassium-transporting ATPase subunit alpha-3 isoform X1 [K01539; EC 7.2.2.13]
Atp1b4 (127217408): protein ATP1B4 [K01540]
Atp1b2 (127219062): sodium/potassium-transporting ATPase subunit beta-2 [K01540]
Atp1b1 (127223511): sodium/potassium-transporting ATPase subunit beta-1 [K01540]
Atp1b3 (127238322): sodium/potassium-transporting ATPase subunit beta-3 [K01540]
Prkca (127218483): protein kinase C alpha type isoform X1 [K02677; EC 2.7.11.13]
Chrm3 (127229782): muscarinic acetylcholine receptor M3 [K04131]
Cckar (127213605): cholecystokinin receptor type A isoform X1 [K04194]
Rap1a (127233056): ras-related protein Rap-1A [K04353]
Rac1 (127237270): ras-related C3 botulinum toxin substrate 1 isoform X1 [K04392]
127213106: Ras homolog gene family, member A [K04513]
127235572: Ras homolog gene family, member A [K04513]
Rhoa (127236589): transforming protein RhoA [K04513]
Sctr (127236453): secretin receptor [K04588]
Gnas (127222787): guanine nucleotide-binding protein G(s) subunit alpha isoforms XLas isoform X1 [K04632]
127222868: guanine nucleotide-binding protein G(s) subunit alpha [K04632]
127229038: guanine nucleotide-binding protein G(q) subunit alpha [K04634]
Kcnq1 (127228580): potassium voltage-gated channel subfamily KQT member 1 [K04926]
Kcnma1 (127214364): potassium large conductance calcium-activated channel subfamily M alpha member 1 [K04936]
Itpr1 (127236214): inositol 1,4,5-trisphosphate receptor type 1 isoform X1 [K04958]
Itpr2 (127213143): inositol 1,4,5-trisphosphate receptor type 2 [K04959]
Itpr3 (127224232): inositol 1,4,5-trisphosphate receptor type 3 isoform X1 [K04960]
Ryr2 (127229776): ryanodine receptor 2 [K04962]
Trpc1 (127238403): transient receptor potential cation channel subfamily C member 1 [K04964]
Clca1 (127229773): calcium-activated chloride channel regulator 1 [K05027]
127229780: calcium-activated chloride channel regulator 2 [K05028]
127229765: calcium-activated chloride channel regulator 3A-1 [K05030]
Cftr (127215341): cystic fibrosis transmembrane conductance regulator [K05031; EC 5.6.1.6]
Cck (127213302): cholecystokinin [K05226]
Sct (127227736): secretin [K05263]
Slc9a1 (127225488): sodium/hydrogen exchanger 1 [K05742]
Atp2b3 (127217333): plasma membrane calcium-transporting ATPase 3 isoform X1 [K05850; EC 7.2.2.10]
Atp2b2 (127236116): plasma membrane calcium-transporting ATPase 2 isoform X1 [K05850; EC 7.2.2.10]
Atp2b4 (127236467): plasma membrane calcium-transporting ATPase 4 isoform X1 [K05850; EC 7.2.2.10]
Atp2b1 (127237933): plasma membrane calcium-transporting ATPase 1 isoform X1 [K05850; EC 7.2.2.10]
Atp2a2 (127216072): sarcoplasmic/endoplasmic reticulum calcium ATPase 2 [K05853; EC 7.2.2.10]
Atp2a3 (127218952): sarcoplasmic/endoplasmic reticulum calcium ATPase 3 [K05853; EC 7.2.2.10]
Atp2a1 (127228318): sarcoplasmic/endoplasmic reticulum calcium ATPase 1 isoform X1 [K05853; EC 7.2.2.10]
Plcb4 (127221390): 1-phosphatidylinositol 4,5-bisphosphate phosphodiesterase beta-4 isoform X1 [K05858; EC 3.1.4.11]
Plcb1 (127221392): 1-phosphatidylinositol 4,5-bisphosphate phosphodiesterase beta-1 isoform X1 [K05858; EC 3.1.4.11]
Plcb2 (127221647): 1-phosphatidylinositol 4,5-bisphosphate phosphodiesterase beta-2 [K05858; EC 3.1.4.11]
Plcb3 (127228774): 1-phosphatidylinositol 4,5-bisphosphate phosphodiesterase beta-3 [K05858; EC 3.1.4.11]
Rap1b (127215719): Ras-related protein Rap-1B [K07836]
Rab3d (127231304): Ras-related protein Rab-3D [K07884]
Rab27b (127234184): Ras-related protein Rab-27B [K07886]
Rab8a (127217264): ras-related protein Rab-8A [K07901]
Rab11a (127231889): Ras-related protein Rab-11A [K07904]
Adcy1 (127233912): adenylate cyclase type 1 [K08041; EC 4.6.1.1]
Adcy2 (127220711): adenylate cyclase type 2 isoform X1 [K08042; EC 4.6.1.1]
Adcy3 (127220046): adenylate cyclase type 3 [K08043; EC 4.6.1.1]
Adcy4 (127230359): adenylate cyclase type 4 [K08044; EC 4.6.1.1]
Adcy5 (127227112): adenylate cyclase type 5 [K08045; EC 4.6.1.1]
Adcy6 (127226028): adenylate cyclase type 6 isoform X1 [K08046; EC 4.6.1.1]
Adcy7 (127229980): adenylate cyclase type 7 isoform X1 [K08047; EC 4.6.1.1]
Adcy8 (127235293): adenylate cyclase type 8 isoform X1 [K08048; EC 4.6.1.1]
Adcy9 (127219617): adenylate cyclase type 9 isoform X1 [K08049; EC 4.6.1.1]
Cpa1 (127215407): carboxypeptidase A1 [K08779; EC 3.4.17.1]
Cpa3 (127223376): mast cell carboxypeptidase A [K08780; EC 3.4.17.1]
127234480: chymotrypsin-like protease [K09632; EC 3.4.21.-]
Slc12a2 (127234224): solute carrier family 12 (sodium/potassium/chloride transporter), member 2 [K10951]
Cel (127221931): bile salt-activated lipase [K12298; EC 3.1.1.3, 3.1.1.13]
Slc4a4 (127232155): solute carrier family 4 (sodium bicarbonate cotransporter), member 4 [K13575]
Slc4a2 (127235667): anion exchange protein 2 [K13855]
127233434: pancreatic triacylglycerol lipase [K14073; EC 3.1.1.3]
127233514: pancreatic triacylglycerol lipase-like [K14073; EC 3.1.1.3]
127233513: inactive pancreatic lipase-related protein 1 [K14074; EC 3.1.1.3]
127233512: pancreatic lipase-related protein 2 [K14075; EC 3.1.1.3]
Tpcn2 (127228600): two pore channel protein 2 [K14077]
Slc26a3 (127214863): solute carrier family 26 (chloride anion exchanger), member 3 [K14078]
Bst1 (127233691): ADP-ribosyl cyclase/cyclic ADP-ribose hydrolase 2 [K18152; EC 3.2.2.6, 2.4.99.20]
Ca2 (127231353): carbonic anhydrase 2 [K18245; EC 4.2.1.1]
Prkcb (127228289): protein kinase C beta type [K19662; EC 2.7.11.13]
Prkcg (127238613): protein kinase C gamma type [K19663; EC 2.7.11.13]
